7,8-dihydroneopterin triphosphate biosynthesis in Cladophialophora yegresii CBS 114405

Class: Cofactor biosynthesis. Proteins placed by automatic annotation (unreviewed entries).

Other members. Genes: A1O7_04615 (W9VXA4)
